Cell cycle - yeast - Torulaspora globosa
KEGG pathway tgb04111
Organism: Torulaspora globosa (Eukaryotes > Fungi > Ascomycetes > Saccharomycetes)
Genes are placed on KEGG's reference pathway by orthology. The organism may not use every step.
Class: Cellular Processes > Cell growth and death

[Interactions and regulation (reference wiring, genes placed by orthology)]
* HG536_0G02650 [TTK] activates HG536_0A01550 [MAD1] by phosphorylation.
* HG536_0A01550 [MAD1] dissociates from the complex of HG536_0E03930 [MAD2] + HG536_0H03450 [CDC20].
* The complex of HG536_0E03930 [MAD2] + HG536_0H03450 [CDC20] activates the complex of HG536_0E03930 [MAD2] + HG536_0H03450 [CDC20] + HG536_0A06380 [BUB3].
* The complex of HG536_0E03930 [MAD2] + HG536_0H03450 [CDC20] + HG536_0A06380 [BUB3] inhibits the complex of HG536_0G04340 [APC1] group (HG536_0G04340 [APC1], HG536_0C01340 [APC2], HG536_0B04510 [APC3], HG536_0C01840 [APC4], HG536_0A07900 [APC5], HG536_0G00190 [APC6], HG536_0A00940 [APC8], HG536_0C01630 [APC9], HG536_0D05920 [APC10], HG536_0F03520 [APC11], HG536_0A06420 [SWM1]) + HG536_0H03450 [CDC20].
* The complex of HG536_0G04340 [APC1] group + HG536_0H03450 [CDC20] inhibits HG536_0C01890 [PDS1] and HG536_0D04310 [CDH1] by ubiquitination.
* HG536_0C01890 [PDS1] inhibits HG536_0G01540 [ESP1].
* HG536_0G01540 [ESP1] inhibits the complex of HG536_0F01760 [SMC3] + HG536_0B06310 [SMC1] + HG536_0G03150 [SCC1] + HG536_0C04490 [STAG1_2].
* HG536_0G01540 [ESP1] activates HG536_0A07040 [SLK19].
* HG536_0A07040 [SLK19] inhibits the complex of HG536_0D02590 [PPP2R2] + HG536_0F03780 [PPP2R1]/HG536_0B04780 [PPP2C].
* The complex of HG536_0D02590 [PPP2R2] + HG536_0F03780 [PPP2R1]/HG536_0B04780 [PPP2C] activates HG536_0F01750 [NET1] by dephosphorylation.
* HG536_0F01750 [NET1] inhibits HG536_0F02310 [CDC14].
* HG536_0F02310 [CDC14] activates HG536_0D04310 [CDH1] and HG536_0B06980 [SIC1] by dephosphorylation.
* HG536_0B06980 [SIC1] inhibits the complex of HG536_0H01280 [CDC28] + HG536_0C02470 [CLB2].
* The complex of HG536_0A01440 [DDC1] + HG536_0H03960 [MEC3] + HG536_0F04610 [HRAD1] binds HG536_0H02980 [HRAD17].
* The complex of HG536_0A01440 [DDC1] + HG536_0H03960 [MEC3] + HG536_0F04610 [HRAD1] activates HG536_0B01830 [MEC1].
* HG536_0H02980 [HRAD17] activates HG536_0B01830 [MEC1].
* HG536_0G00780 [MCM1] induces expression of HG536_0F04340 [CLN3].
* HG536_0G00780 [MCM1] binds HG536_0A05880 [YOX1].
* HG536_0A05880 [YOX1] represses expression of HG536_0F04340 [CLN3].
* HG536_0D02470 [ERK]/HG536_0F02790 [ERK] activates HG536_0B03570 [FAR1] by phosphorylation.
* HG536_0B03570 [FAR1] inhibits the complex of HG536_0H01280 [CDC28] + HG536_0A08640 [CLN2].
* The complex of HG536_0H01280 [CDC28] + HG536_0A08640 [CLN2] inhibits HG536_0B06980 [SIC1] and HG536_0H02320 [WHI5] by phosphorylation.
* The complex of HG536_0H01280 [CDC28] + HG536_0A08640 [CLN2] activates HG536_0B00780 [SWI6] by phosphorylation.
* HG536_0H02320 [WHI5] inhibits the complex of HG536_0B00780 [SWI6] + HG536_0B04540 [SWI4] and the complex of HG536_0B00780 [SWI6] + HG536_0E01520 [MBP1].
* The complex of HG536_0B00780 [SWI6] + HG536_0B04540 [SWI4] induces expression of HG536_0A08640 [CLN2].
* The complex of HG536_0B00780 [SWI6] + HG536_0B04540 [SWI4] represses expression of HG536_0A05880 [YOX1].
* The complex of HG536_0B00780 [SWI6] + HG536_0E01520 [MBP1] induces expression of HG536_0C02460 [CLB5_6].
* HG536_0B06980 [SIC1] inhibits the complex of HG536_0H01280 [CDC28] + HG536_0C02460 [CLB5_6].
* The complex of HG536_0H01280 [CDC28] + HG536_0C02460 [CLB5_6] activates HG536_0G01730 [CDC6] by phosphorylation.
* HG536_0G01730 [CDC6] binds HG536_0C05880 [ORC1] group (HG536_0C05880 [ORC1], HG536_0C03430 [ORC2], HG536_0E04260 [ORC3], HG536_0F00600 [ORC4], HG536_0B01130 [ORC5], HG536_0D03110 [ORC6]).
* HG536_0C05880 [ORC1] group binds HG536_0H04110 [MCM5] group (HG536_0H04110 [MCM5], HG536_0D01150 [MCM7], HG536_0G03930 [MCM4], HG536_0D02380 [MCM2], HG536_0B04610 [MCM3], HG536_0D05150 [MCM6]).
* HG536_0H04110 [MCM5] group binds HG536_0B05800 [TAH11].
* HG536_0B05800 [TAH11] binds HG536_0G01730 [CDC6].
* The complex of HG536_0E02690 [SKP1]/HG536_0C05450 [CUL1]/HG536_0E02510 [RBX1] + HG536_0B06330 [CDC4] inhibits HG536_0B06980 [SIC1], HG536_0B03570 [FAR1] and HG536_0G01730 [CDC6] by ubiquitination.
* The complex of HG536_0E02690 [SKP1]/HG536_0C05450 [CUL1]/HG536_0E02510 [RBX1] + HG536_0B03970 [GRR1] inhibits HG536_0A08640 [CLN2] by ubiquitination.
* The complex of HG536_0E04780 [BUB1] + HG536_0A06380 [BUB3] activates HG536_0H03450 [CDC20] by phosphorylation.
* HG536_0A06380 [BUB3] activates the complex of HG536_0E03930 [MAD2] + HG536_0H03450 [CDC20] + HG536_0A06380 [BUB3].
* The complex of HG536_0B00810 [LCD1] + HG536_0B01830 [MEC1] activates HG536_0C00290 [RAD9], HG536_0B00220 [MRC1], HG536_0A07780 [RAD53] and HG536_0F02180 [CHEK1] by phosphorylation.
* HG536_0F02180 [CHEK1] activates HG536_0C01890 [PDS1] by phosphorylation.
* HG536_0C00290 [RAD9] activates HG536_0A07780 [RAD53].
* HG536_0C00290 [RAD9] indirectly activates HG536_0F02180 [CHEK1].
* HG536_0A07780 [RAD53] activates HG536_0A02810 [CHEK2] by phosphorylation.
* HG536_0A02810 [CHEK2] inhibits HG536_0C02830 [RFX1_2_3], HG536_0B02110 [SSN6] and HG536_0A09370 [TUP1].
* HG536_0B00220 [MRC1] activates HG536_0A07780 [RAD53].
* The complex of HG536_0H01280 [CDC28] + HG536_0F04340 [CLN3] activates HG536_0B00780 [SWI6] by phosphorylation.
* The complex of HG536_0H01280 [CDC28] + HG536_0F04340 [CLN3] acts indirectly on the complex of HG536_0H01580 [PHO85] + HG536_0E02100 [PCL1]/HG536_0C05380 [PCL2_9].
* The complex of HG536_0H01280 [CDC28] + HG536_0F04340 [CLN3] inhibits HG536_0H02320 [WHI5] by phosphorylation.
* The complex of HG536_0H03450 [CDC20] + HG536_0G04340 [APC1] group inhibits HG536_0C02460 [CLB5_6] by ubiquitination.
* HG536_0B06610 [CAK1] activates the complex of HG536_0H01280 [CDC28] + HG536_0C02470 [CLB2] by phosphorylation.
* HG536_0G00900 [MIH1] activates HG536_0H01280 [CDC28] by dephosphorylation.
* HG536_0B01840 [CKS1] binds HG536_0H01280 [CDC28].
* HG536_0H04480 [CDC5] inhibits the complex of HG536_0G04380 [BFA1] + HG536_0G00660 [BUB2] by phosphorylation.
* The complex of HG536_0G04380 [BFA1] + HG536_0G00660 [BUB2] inhibits HG536_0C05870 [TEM1].
* HG536_0C05870 [TEM1] activates HG536_0G02780 [CDC15].
* HG536_0G02780 [CDC15] activates HG536_0G01660 [DBF2] by phosphorylation.
* HG536_0F03930 [LTE1] activates HG536_0C05870 [TEM1].
* HG536_0A01190 [PHO81] inhibits the complex of HG536_0H01580 [PHO85] + HG536_0H04530 [PHO80].
* HG536_0A01190 [PHO81] is linked to Orthophosphate (relation type not given).
* The complex of HG536_0C03660 [DBF4] + HG536_0G02870 [CDC7] activates HG536_0H04110 [MCM5] group by phosphorylation.
* The complex of HG536_0E02690 [SKP1]/HG536_0C05450 [CUL1]/HG536_0E02510 [RBX1] + HG536_0C04810 [MET30] inhibits HG536_0G01800 [SWE1] by ubiquitination.
* HG536_0G01800 [SWE1] inhibits the complex of HG536_0H01280 [CDC28] + HG536_0C02470 [CLB2] by phosphorylation.
* The complex of HG536_0A04100 [HSL1] + HG536_0B01850 [PRMT5] inhibits HG536_0G01800 [SWE1] by phosphorylation.
* HG536_0B00720 [GIN4] inhibits HG536_0G01800 [SWE1] by phosphorylation.
* The complex of HG536_0G04340 [APC1] group + HG536_0D04310 [CDH1] inhibits HG536_0H04480 [CDC5] and HG536_0C02470 [CLB2] by ubiquitination.
* HG536_0H04480 [CDC5] inhibits HG536_0G01800 [SWE1] by phosphorylation.
* HG536_0C01920 [FOB1] inhibits HG536_0F01750 [NET1].
* The complex of HG536_0G01660 [DBF2] + HG536_0B03240 [MOB1] activates HG536_0F02310 [CDC14] by phosphorylation.
* HG536_0A02660 [PHO2] induces expression of HG536_0G04860 [PHO5_11_12].

[Genes]
* HG536_0F04340: uncharacterized protein [K06646]
* HG536_0H01280: uncharacterized protein [K04563; EC 2.7.11.22]
* HG536_0B04540: uncharacterized protein [K06649]
* HG536_0B00780: uncharacterized protein [K06648]
* HG536_0A08640: uncharacterized protein [K06650]
* HG536_0B06980: uncharacterized protein [K03085]
* HG536_0E01520: uncharacterized protein [K06647]
* HG536_0C02460: uncharacterized protein [K06651]
* HG536_0G01730: uncharacterized protein [K02213]
* HG536_0C05880: uncharacterized protein [K02603]
* HG536_0C03430: uncharacterized protein [K02604]
* HG536_0E04260: uncharacterized protein [K02605]
* HG536_0F00600: uncharacterized protein [K02606]
* HG536_0B01130: uncharacterized protein [K02607]
* HG536_0D03110: uncharacterized protein [K02608]
* HG536_0D02380: uncharacterized protein [K02540; EC 5.6.2.3]
* HG536_0B04610: uncharacterized protein [K02541; EC 5.6.2.3]
* HG536_0G03930: uncharacterized protein [K02212; EC 5.6.2.3]
* HG536_0H04110: uncharacterized protein [K02209; EC 5.6.2.3]
* HG536_0D05150: uncharacterized protein [K02542; EC 5.6.2.3]
* HG536_0D01150: uncharacterized protein [K02210; EC 5.6.2.3]
* HG536_0B05800: uncharacterized protein [K12414]
* HG536_0G02870: uncharacterized protein [K02214; EC 2.7.11.1]
* HG536_0C03660: uncharacterized protein [K02309]
* HG536_0G00780: uncharacterized protein [K12412]
* HG536_0A05880: uncharacterized protein [K12411]
* HG536_0H02320: uncharacterized protein [K12413]
* HG536_0D02470: uncharacterized protein [K04371; EC 2.7.11.24]
* HG536_0F02790: uncharacterized protein [K04371; EC 2.7.11.24]
* HG536_0B03570: uncharacterized protein [K06652]
* HG536_0G04340: uncharacterized protein [K03348]
* HG536_0C01340: uncharacterized protein [K03349]
* HG536_0B04510: uncharacterized protein [K03350]
* HG536_0C01840: uncharacterized protein [K03351]
* HG536_0A07900: uncharacterized protein [K03352]
* HG536_0G00190: uncharacterized protein [K03353]
* HG536_0A00940: uncharacterized protein [K03355]
* HG536_0C01630: uncharacterized protein [K03356]
* HG536_0D05920: uncharacterized protein [K03357]
* HG536_0F03520: uncharacterized protein [K03358]
* HG536_0A06420: uncharacterized protein [K12416]
* HG536_0H03450: uncharacterized protein [K03363]
* HG536_0E02690: uncharacterized protein [K03094]
* HG536_0C05450: uncharacterized protein [K03347]
* HG536_0E02510: uncharacterized protein [K03868; EC 2.3.2.32]
* HG536_0B03970: uncharacterized protein [K03360]
* HG536_0B06330: uncharacterized protein [K03361]
* HG536_0E02100: uncharacterized protein [K06656]
* HG536_0C05380: uncharacterized protein [K06657]
* HG536_0H01580: uncharacterized protein [K06655; EC 2.7.11.22]
* HG536_0A01190: uncharacterized protein [K06653]
* HG536_0H04530: uncharacterized protein [K06654]
* HG536_0A02660: uncharacterized protein [K02646]
* HG536_0G04860: uncharacterized protein [K23458; EC 3.1.3.2]
* HG536_0B05090: uncharacterized protein [K06659]
* HG536_0G02650: uncharacterized protein [K08866; EC 2.7.12.1]
* HG536_0A01550: uncharacterized protein [K06679]
* HG536_0E03930: uncharacterized protein [K02537]
* HG536_0E04780: uncharacterized protein [K02178; EC 2.7.11.1]
* HG536_0A06380: uncharacterized protein [K02180]
* HG536_0C02390: uncharacterized protein [K02307]
* HG536_0F02180: uncharacterized protein [K02216; EC 2.7.11.1]
* HG536_0C01890: uncharacterized protein [K02627]
* HG536_0G01540: uncharacterized protein [K02365; EC 3.4.22.49]
* HG536_0A07040: uncharacterized protein [K12575]
* HG536_0D02590: uncharacterized protein [K04354]
* HG536_0B04780: uncharacterized protein [K04382; EC 3.1.3.16]
* HG536_0F03780: uncharacterized protein [K03456]
* HG536_0C01920: uncharacterized protein [K12577]
* HG536_0F01750: uncharacterized protein [K06687]
* HG536_0H04480: uncharacterized protein [K06660; EC 2.7.11.21]
* HG536_0G04380: uncharacterized protein [K02181]
* HG536_0G00660: uncharacterized protein [K02179]
* HG536_0F03930: uncharacterized protein [K06681]
* HG536_0C05870: uncharacterized protein [K06682]
* HG536_0G02780: uncharacterized protein [K06683; EC 2.7.11.1]
* HG536_0G01660: uncharacterized protein [K06684; EC 2.7.11.-]
* HG536_0B03240: uncharacterized protein [K06685]
* HG536_0F02310: uncharacterized protein [K06639; EC 3.1.3.16, 3.1.3.48]
* HG536_0D04310: uncharacterized protein [K03364]
* HG536_0C02470: uncharacterized protein [K23469]
* HG536_0G00900: uncharacterized protein [K02555; EC 3.1.3.48]
* HG536_0B06610: uncharacterized protein [K06667; EC 2.7.11.22]
* HG536_0B01840: uncharacterized protein [K02219]
* HG536_0G01800: uncharacterized protein [K03114; EC 2.7.11.1]
* HG536_0C04810: uncharacterized protein [K10259]
* HG536_0A04100: uncharacterized protein [K02515; EC 2.7.11.-]
* HG536_0B01850: uncharacterized protein [K02516; EC 2.1.1.320]
* HG536_0B00720: uncharacterized protein [K06668; EC 2.7.11.-]
* HG536_0H03960: uncharacterized protein [K02544]
* HG536_0A01440: uncharacterized protein [K06663]
* HG536_0F04610: uncharacterized protein [K02830; EC 3.1.11.2]
* HG536_0H02980: uncharacterized protein [K06662]
* HG536_0B01830: uncharacterized protein [K02543]
* HG536_0B00810: uncharacterized protein [K12578]
* HG536_0C00290: uncharacterized protein [K06661]
* HG536_0B00220: uncharacterized protein [K11272]
* HG536_0A07780: uncharacterized protein [K02831; EC 2.7.11.-]
* HG536_0A02810: uncharacterized protein [K06641; EC 2.7.11.1]
* HG536_0C02830: uncharacterized protein [K09173]
* HG536_0B02110: uncharacterized protein [K06665]
* HG536_0A09370: uncharacterized protein [K06666]
* HG536_0B06310: uncharacterized protein [K06636]
* HG536_0F01760: uncharacterized protein [K06669]
* HG536_0G03150: uncharacterized protein [K06670]
* HG536_0C04490: uncharacterized protein [K06671]
* HG536_0C00740: uncharacterized protein [K06672]
* HG536_0D02120: uncharacterized protein [K06673]
* HG536_0C04350: uncharacterized protein [K06674]
* HG536_0C01950: uncharacterized protein [K06675]
* HG536_0B04330: uncharacterized protein [K06676]
* HG536_0H04130: uncharacterized protein [K06677]
* HG536_0E02730: uncharacterized protein [K06678]
